L-tyrosine biosynthesis in Tolypocladium paradoxum

Class: Amino-acid biosynthesis. Proteins placed by automatic annotation (unreviewed entries).

Sub-pathway: (4-hydroxyphenyl)pyruvate from prephenate (NADP(+) route)
Step 1 of 1: prephenate dehydrogenase (NADP(+)) (EC 1.3.1.13). Genes: TPAR_04694 (A0A2S4KY44)
  prephenate + NADP(+) = 3-(4-hydroxyphenyl)pyruvate + CO2 + NADPH [RHEA:21640]
